EMBL GEMs Terracidiphilus gabretensis S55: Glycolysis / Gluconeogenesis
Organism: Terracidiphilus gabretensis S55
18 reactions and 24 genes.
The model file names no subsystems; reactions are grouped by the subsystem or pathway that their identifiers have in BiGG, VMH, KEGG or MetaCyc, so a group may be only a fragment of its pathway.

1. Alcohol dehydrogenase (ethanol, NADP) (ALCD2y), EC 1.1.1.1, 1.1.1.184, 1.1.1.2
   Ethanol + NADP+ <-> Acetaldehyde + H+ + NADPH  (cytosol)
   Genes: WP_058189450.1 or WP_082661887.1

2. Enolase (ENO), EC 4.2.1.11
   D-Glycerate 2-phosphate <-> H2O + Phosphoenolpyruvate  (cytosol)
   Genes: WP_058188813.1

3. Pyruvate kinase (PYK), EC 2.7.1.40
   ADP + H+ + Phosphoenolpyruvate -> ATP + Pyruvate  (cytosol)
   Genes: WP_058188095.1 or WP_058188191.1

4. Fructose-bisphosphate aldolase (FBA), EC 4.1.2.13
   D-Fructose 1,6-bisphosphate <-> Dihydroxyacetone phosphate + Glyceraldehyde 3-phosphate  (cytosol)
   Genes: WP_058189206.1

5. Triose-phosphate isomerase (TPI), EC 5.3.1.1
   Dihydroxyacetone phosphate <-> Glyceraldehyde 3-phosphate  (cytosol)
   Genes: WP_058185454.1 or WP_058185458.1

6. Glyceraldehyde-3-phosphate dehydrogenase (GAPD), EC 1.2.1.59
   Glyceraldehyde 3-phosphate + NAD+ + Phosphate <-> 3-Phospho-D-glyceroyl phosphate + H+ + NADH  (cytosol)
   Genes: WP_058185460.1

7. Phosphoglycerate kinase (PGK), EC 2.7.2.3
   3-Phospho-D-glycerate + ATP <-> 3-Phospho-D-glyceroyl phosphate + ADP  (cytosol)
   Genes: WP_058185458.1

8. Glucose 6 phosphate isomerase (G6PI3), EC 5.3.1.9
   Beta D glucose 6 phosphate <-> D-Fructose 6-phosphate  (cytosol)

9. Glucose-6-phosphate isomerase (PGI), EC 5.3.1.9
   D-Glucose 6-phosphate <-> D-Fructose 6-phosphate  (cytosol)
   Genes: WP_058188944.1

10. Glycine-cleavage complex (GCCc), EC 1.8.1.4
   NAD+ + Dihydrolipolprotein -> H+ + NADH + Lipoylprotein  (cytosol)
   Genes: WP_058187311.1 or WP_058189820.1

11. Hexokinase (D-glucose:ATP) (HEX1), EC 2.7.1.2
   ATP + D-Glucose -> ADP + D-Glucose 6-phosphate + H+  (cytosol)
   Genes: WP_058186994.1 or WP_058188227.1 or WP_082661819.1 or WP_082662160.1

12. PEPCK re (PEPCK_re), EC 4.1.1.32
   GTP + Oxaloacetate -> CO2 + GDP + Phosphoenolpyruvate  (cytosol)
   Genes: WP_058185196.1

13. Phosphoglycerate mutase (PGM), EC 5.4.2.12
   D-Glycerate 2-phosphate <-> 3-Phospho-D-glycerate  (cytosol)
   Genes: WP_058187401.1 or WP_058188496.1

14. 1,4-alpha-glucan branching enzyme (glycogen -> bglycogen) (GLBRAN2), EC 2.4.1.18
   Glycogen -> Branching glycogen  (cytosol)

15. Glycogen debranching enzyme (bglycogen -> glycogen) (GLDBRAN2), EC 2.4.1.18
   Branching glycogen -> Glycogen  (cytosol)
   Genes: WP_058185248.1

16. Glycogen phosphorylase (GLCP)
   Glycogen + Phosphate -> D-Glucose 1-phosphate  (cytosol)
   Genes: WP_058187209.1

17. Glucose-1-phosphate adenylyltransferase (GLGC), EC 2.7.7.27
   ATP + D-Glucose 1-phosphate + H+ -> ADPglucose + Diphosphate  (cytosol)
   Genes: WP_058187187.1

18. Glycogen synthase (ADPGlc) (GLCS1), EC 2.4.1.21
   ADPglucose -> ADP + Glycogen + H+  (cytosol)
   Genes: WP_058185395.1 or WP_058189573.1